Aminoacyl-tRNA synthetases in Klebsiella pneumoniae sub pneumoniae MGH 78578 ATCC 700721

Genome GCF_000016305.1 (Gammaproteobacteria); 20 of 26 orthologous groups present.

- AlaS, Alanyl-tRNA synthetase (COG0013; EC 6.1.1.7): KPN_RS16245 (WP_015958865.1, 875 aa)
  tRNA(Ala) + L-alanine + ATP = L-alanyl-tRNA(Ala) + AMP + diphosphate
- AsnS, Aspartyl/asparaginyl-tRNA synthetase (COG0017; EC 6.1.1.22): KPN_RS05165 (WP_002898206.1, 466 aa)
  tRNA(Asn) + L-asparagine + ATP = L-asparaginyl-tRNA(Asn) + AMP + diphosphate + H(+)
- ArgS, Arginyl-tRNA synthetase (COG0018; EC 6.1.1.19): KPN_RS12875 (WP_004151452.1, 577 aa)
  tRNA(Arg) + L-arginine + ATP = L-arginyl-tRNA(Arg) + AMP + diphosphate
- AspS, Aspartyl-tRNA synthetase (COG0173; EC 6.1.1.12): KPN_RS12835 (WP_002911479.1, 595 aa)
  tRNA(Asp) + L-aspartate + ATP = L-aspartyl-tRNA(Asp) + AMP + diphosphate
- GatA, Asp-tRNAAsn/Glu-tRNAGln amidotransferase A subunit or related amidase (COG0154; EC 6.3.5.7): KPN_RS09515 (WP_004190009.1, 465 aa)
  L-glutamyl-tRNA(Gln) + L-glutamine + ATP + H2O = L-glutaminyl-tRNA(Gln) + L-glutamate + ADP + phosphate + H(+)
- GlyS, Glycyl-tRNA synthetase beta subunit (COG0751; EC 6.1.1.14): KPN_RS21185 (WP_002922127.1, 689 aa)
  tRNA(Gly) + glycine + ATP = glycyl-tRNA(Gly) + AMP + diphosphate
- GlyQ, Glycyl-tRNA synthetase alpha subunit (COG0752; EC 6.1.1.14): KPN_RS21190 (WP_002922128.1, 303 aa)
  tRNA(Gly) + glycine + ATP = glycyl-tRNA(Gly) + AMP + diphosphate
- HisS, Histidyl-tRNA synthetase (COG0124; EC 6.1.1.21): KPN_RS15270 (WP_004149335.1, 424 aa)
  tRNA(His) + L-histidine + ATP = L-histidyl-tRNA(His) + AMP + diphosphate + H(+)
- IleS, Isoleucyl-tRNA synthetase (COG0060; EC 6.1.1.5): KPN_RS00105 (WP_002887972.1, 938 aa)
  tRNA(Ile) + L-isoleucine + ATP = L-isoleucyl-tRNA(Ile) + AMP + diphosphate
- LeuS, Leucyl-tRNA synthetase (COG0495; EC 6.1.1.4): KPN_RS03620 (WP_004147581.1, 860 aa)
  tRNA(Leu) + L-leucine + ATP = L-leucyl-tRNA(Leu) + AMP + diphosphate
- LysU, Lysyl-tRNA synthetase (class II) (COG1190; EC 6.1.1.6): KPN_RS02675 (WP_002892491.1, 505 aa), KPN_RS17790 (WP_015958949.1, 505 aa)
  tRNA(Lys) + L-lysine + ATP = L-lysyl-tRNA(Lys) + AMP + diphosphate
- MetG, Methionyl-tRNA synthetase (COG0143; EC 6.1.1.10): KPN_RS13765 (WP_002912753.1, 677 aa)
  tRNA(Met) + L-methionine + ATP = L-methionyl-tRNA(Met) + AMP + diphosphate
- PheS, Phenylalanyl-tRNA synthetase alpha subunit (COG0016; EC 6.1.1.20): KPN_RS11725 (WP_002909105.1, 327 aa)
  tRNA(Phe) + L-phenylalanine + ATP = L-phenylalanyl-tRNA(Phe) + AMP + diphosphate + H(+)
- PheT, Phenylalanyl-tRNA synthetase beta subunit (COG0072; EC 6.1.1.20): KPN_RS11720 (WP_015958605.1, 795 aa)
  tRNA(Phe) + L-phenylalanine + ATP = L-phenylalanyl-tRNA(Phe) + AMP + diphosphate + H(+)
- ProS, Prolyl-tRNA synthetase (COG0442; EC 6.1.1.15): KPN_RS01115 (WP_004151928.1, 572 aa)
  tRNA(Pro) + L-proline + ATP = L-prolyl-tRNA(Pro) + AMP + diphosphate
- SerS, Seryl-tRNA synthetase (COG0172; EC 6.1.1.11): KPN_RS04980 (WP_002898139.1, 430 aa)
  (1) tRNA(Ser) + L-serine + ATP = L-seryl-tRNA(Ser) + AMP + diphosphate + H(+). (2) tRNA(Sec) + L-serine + ATP = L-seryl-tRNA(Sec) + AMP + diphosphate + H(+)
- TrpS, Tryptophanyl-tRNA synthetase (COG0180; EC 6.1.1.2): KPN_RS20295 (WP_002920253.1, 334 aa), KPN_RS25630 (WP_015959369.1, 335 aa)
  tRNA(Trp) + L-tryptophan + ATP = L-tryptophyl-tRNA(Trp) + AMP + diphosphate + H(+)
- TyrS, Tyrosyl-tRNA synthetase (COG0162; EC 6.1.1.1): KPN_RS10620 (WP_002907740.1, 424 aa)
  tRNA(Tyr) + L-tyrosine + ATP = L-tyrosyl-tRNA(Tyr) + AMP + diphosphate + H(+)
- ThrS, Threonyl-tRNA synthetase (COG0441; EC 6.1.1.3): KPN_RS11745 (WP_002910026.1, 642 aa)
  tRNA(Thr) + L-threonine + ATP = L-threonyl-tRNA(Thr) + AMP + diphosphate + H(+)
- ValS, Valyl-tRNA synthetase (COG0525; EC 6.1.1.9): KPN_RS25130 (WP_015959316.1, 951 aa)
  tRNA(Val) + L-valine + ATP = L-valyl-tRNA(Val) + AMP + diphosphate
Not found in this genome: CysS (COG0215), GatB (COG0064), GatC (COG0721), GRS1 (COG0423), LysS (COG1384), SepRS (COG2024)
